A KEGG organism pathway
Organism: Nannospalax galili (Upper Galilee mountains blind mole rat) (Eukaryotes > Animals > Mammals > Rodents)
Derived from the reference map by orthology, which does not show that the pathway is active here.

Reactions:
- (Glc)3 (GlcNAc)2 (Man)9 (PP-Dol)1 + Protein asparagine => Dolichyl diphosphate + (Glc)3 (GlcNAc)2 (Man)9 (Asn)1. Protein asparagine + G00008 <=> Dolichyl diphosphate + G00009 (R05976, EC 2.4.99.18). Catalysed by dolichyl-diphosphooligosaccharide---protein glycosyltransferase subunit 4: Ost4 (103735671); dolichyl-diphosphooligosaccharide---protein glycosyltransferase: Stt3b (103731954), Stt3a (103735593); dolichyl-diphosphooligosaccharide---protein glycosyltransferase subunit 1 (ribophorin I): Rpn1 (103730341); dolichyl-diphosphooligosaccharide---protein glycosyltransferase subunit 2 (ribophorin II): Rpn2 (103752032); dolichyl-diphosphooligosaccharide---protein glycosyltransferase subunit DAD1/OST2: Dad1 (103739485); dolichyl-diphosphooligosaccharide---protein glycosyltransferase subunit DDOST/WBP1: Ddost (103738565); dolichyl-diphosphooligosaccharide---protein glycosyltransferase subunit MAGT1/TUSC3: Magt1 (103737830), Tusc3 (103743283); oligosaccharyltransferase complex subunit OSTC: Ostc (103742502); transmembrane protein 258: Tmem258 (103729122); dolichyl-diphosphooligosaccharide--protein glycosyltransferase subunit KCP2: Krtcap2 (103751010).
- (GlcNAc)2 (Man)9 (Asn)1 => (GlcNAc)2 (Man)8 (Asn)1. H2O + G00011 <=> D-Mannose + G10694 (R06722, EC 3.2.1.209). Catalysed by endoplasmic reticulum Man9GlcNAc2 1,2-alpha-mannosidase: 103732606, Man1b1 (103741172).
- (GlcNAc)2 (Man)8 (Asn)1 => (GlcNAc)2 (Man)5 (Asn)1. G10694 + 3 H2O <=> G00012 + 3 D-Mannose (R12479, EC 3.2.1.113). Catalysed by mannosyl-oligosaccharide alpha-1,2-mannosidase: Man1c1 (103725065), Man1a2 (103734033), Man1a1 (103736289).
- (GlcNAc)2 (Man)5 (Asn)1 => (GlcNAc)3 (Man)5 (Asn)1. UDP-N-acetyl-D-glucosamine + G00012 <=> UDP + G00013 (R05983, EC 2.4.1.101). Catalysed by alpha-1,3-mannosyl-glycoprotein beta-1,2-N-acetylglucosaminyltransferase: Mgat1 (103744235).
- (GlcNAc)3 (Man)5 (Asn)1 => (GlcNAc)3 (Man)3 (Asn)1. G00013 + 2 H2O <=> G00014 + 2 alpha-D-Mannose (R05984, EC 3.2.1.114). Catalysed by alpha-mannosidase II: Man2a2 (103749886), Man2a1 (103752287).
- (GlcNAc)3 (Man)3 (Asn)1 => (GlcNAc)4 (Man)3 (Asn)1. UDP-N-acetyl-D-glucosamine + G00014 <=> UDP + G00015 (R05985, EC 2.4.1.143). Catalysed by alpha-1,6-mannosyl-glycoprotein beta-1,2-N-acetylglucosaminyltransferase: Mgat2 (103731525).
- (GlcNAc)4 (Man)3 (Asn)1 => Core fucose. GDP-L-fucose + G00015 <=> GDP + Core fucose (R05988, EC 2.4.1.68). Catalysed by glycoprotein 6-alpha-L-fucosyltransferase: Fut8 (103749280).
- Core fucose => (Gal)2 (GlcNAc)4 (LFuc)1 (Man)3 (Asn)1. 2 UDP-D-galactose + Core fucose <=> 2 UDP + G00017 (R05989, EC 2.4.1.38). Catalysed by beta-1,4-galactosyltransferase 1: B4galt1 (103741594); beta-1,4-galactosyltransferase 2: B4galt2 (103743868); beta-1,4-galactosyltransferase 3: B4galt3 (103745954).
- (GlcNAc)3 (Man)3 (Asn)1 => (GlcNAc)3 (LFuc)1 (Man)3 (Asn)1. GDP-L-fucose + G00014 <=> GDP + G10770 (R09319, EC 2.4.1.68). Catalysed by glycoprotein 6-alpha-L-fucosyltransferase: Fut8.
- (Gal)1 (GlcNAc)3 (LFuc)1 (Man)3 (Asn)1 => (Gal)1 (GlcNAc)2 (LFuc)1 (Man)3 (Asn)1. G13057 + H2O <=> N-Acetyl-D-glucosamine + G13058 (R09323, EC 3.2.1.52). Catalysed by hexosaminidase: Hexd (103739325).
- UDP-N-acetyl-D-glucosamine + N-Acetyl-D-glucosaminyldiphosphodolichol <=> UDP + N,N'-Chitobiosyldiphosphodolichol (R05970, EC 2.4.1.141). Catalysed by beta-1,4-N-acetylglucosaminyltransferase: Alg13 (103750014); beta-1,4-N-acetylglucosaminyltransferase: Alg14 (103734638).
- GDP-D-mannose + N,N'-Chitobiosyldiphosphodolichol <=> GDP + G00003 (R05972, EC 2.4.1.142). Catalysed by beta-1,4-mannosyltransferase: Alg1 (103744783).
- GDP-D-mannose + G00003 <=> GDP + G00004 (R05973, EC 2.4.1.132). Catalysed by alpha-1,3/alpha-1,6-mannosyltransferase: Alg2 (103749080).
- UDP-N-acetyl-D-glucosamine + G00015 <=> UDP + G00020 (R05987, EC 2.4.1.145). Catalysed by alpha-1,3-mannosylglycoprotein beta-1,4-N-acetylglucosaminyltransferase A/B: Mgat4d (103742396), Mgat4a (103744157), Mgat4b (103749373).
- G00005 + GDP-D-mannose <=> G10526 + GDP (R06127, EC 2.4.1.131). Catalysed by alpha-1,2-mannosyltransferase: Alg11 (103745442).
- G10526 + GDP-D-mannose <=> G00006 + GDP (R06128, EC 2.4.1.131). Catalysed by alpha-1,2-mannosyltransferase: Alg11.
- GDP-D-mannose + G00004 <=> GDP + G00005 (R06238, EC 2.4.1.257). Catalysed by alpha-1,3/alpha-1,6-mannosyltransferase: Alg2.
- Dolichyl phosphate D-mannose + G00006 <=> Dolichyl phosphate + G10595 (R06258, EC 2.4.1.258). Catalysed by alpha-1,3-mannosyltransferase: Alg3 (103732650).
- Dolichyl phosphate D-mannose + G10596 <=> Dolichyl phosphate + G10597 (R06260, EC 2.4.1.260). Catalysed by alpha-1,6-mannosyltransferase: Alg12 (103735462).
- Dolichyl phosphate D-mannose + G10597 <=> Dolichyl phosphate + G00007 (R06261, EC 2.4.1.261). Catalysed by alpha-1,2-mannosyltransferase: Alg9 (103733888).

Interactions and regulation (reference wiring, genes placed by orthology):
- Man1b1/103732606 [MAN1B] is linked to Man1c1/Man1a2/Man1a1 (relation type not given).
- Man1c1/Man1a2/Man1a1 is linked to Mgat1 (relation type not given).
- Mgat1 is linked to Man2a2/Man2a1 (relation type not given).
- Man2a2/Man2a1 is linked to Mgat2 (relation type not given).

Other genes on the map:
- St3gal3 (103743864): ST3 beta-galactoside alpha-2,3-sialyltransferase 3 [K00781; EC 2.4.3.6]
- B4galnt3 (103739368): beta-1,4-N-acetyl-galactosaminyltransferase 3 [K09656; EC 2.4.1.244]
- B4galnt4 (103751068): beta-1,4-N-acetyl-galactosaminyltransferase 4 [K09657; EC 2.4.1.244]
- Chst8 (103739146): carbohydrate 4-sulfotransferase 8 [K09672; EC 2.8.2.-]
- Chst9 (103745700): carbohydrate 4-sulfotransferase 9 [K09673; EC 2.8.2.-]
- Hexb (103731349): hexosaminidase subunit beta [K12373; EC 3.2.1.52]
- Hexa (103736847): hexosaminidase subunit alpha [K12373; EC 3.2.1.52]
- Mgat4c (103726602): MGAT4 family member C [K13748; EC 2.4.1.201, 2.4.1.145]

Name of this pathway: Various types of N-glycan biosynthesis - Nannospalax galili (Upper Galilee mountains blind mole rat)
KEGG pathway ngi00513
Class: Metabolism > Glycan biosynthesis and metabolism

Modules complete in this genome:
- N-glycosylation by oligosaccharyltransferase (M00072)
